AGORA2 Fusicatenibacter saccharivorans ERR1022400: Pentose phosphate pathway
Organism: Fusicatenibacter saccharivorans ERR1022400
16 reactions and 21 genes.

1. 2-dehydro-3-deoxy-D-gluconate-6-phosphate, EC 4.1.2.14
   2-Dehydro-3-deoxy-D-gluconate 6-phosphate ⇌ Glyceraldehyde 3-phosphate + Pyruvate  (cytosol)
   Genes: ERR1022400.contigs.RAST.CDS.931 and ERR1022400.contigs.RAST.CDS.931
   MetaNetX MNXR55318

2. 2-Deoxy-D-ribose-5-phosphate acetaldehyde-lyase, EC 4.1.2.4
   2-deoxy-D-ribose 5-phosphate(2-) ⇌ Acetaldehyde + Glyceraldehyde 3-phosphate  (cytosol)
   Genes: ERR1022400.contigs.RAST.CDS.3188 or ERR1022400.contigs.RAST.CDS.541
   MetaNetX MNXR50871

3. Transaldolase, EC 2.2.1.2
   Glyceraldehyde 3-phosphate + Sedoheptulose 7-phosphate ⇌ D-Erythrose 4-phosphate + D-Fructose 6-phosphate  (cytosol)
   Genes: ERR1022400.contigs.RAST.CDS.1098
   KEGG R01827; MetaNetX MNXR104715

4. Sedoheptulose 1,7-bisphosphate D-glyceraldehyde-3-phosphate-lyase, EC 4.1.2.13
   Sedoheptulose 1,7-bisphosphate ⇌ Dihydroxyacetone phosphate + D-Erythrose 4-phosphate  (cytosol)
   Genes: ERR1022400.contigs.RAST.CDS.2630
   MetaNetX MNXR2186

5. Transketolase, EC 2.2.1.1
   D-Erythrose 4-phosphate + D-xylulose 5-phosphate(2-) ⇌ D-Fructose 6-phosphate + Glyceraldehyde 3-phosphate  (cytosol)
   Genes: (ERR1022400.contigs.RAST.CDS.1046 or ERR1022400.contigs.RAST.CDS.1096) or (ERR1022400.contigs.RAST.CDS.1047 or ERR1022400.contigs.RAST.CDS.1097)
   KEGG R01830; MetaNetX MNXR104869

6. Transketolase, EC 2.2.1.1
   alpha-D-Ribose 5-phosphate + D-xylulose 5-phosphate(2-) ⇌ Glyceraldehyde 3-phosphate + Sedoheptulose 7-phosphate  (cytosol)
   Genes: (ERR1022400.contigs.RAST.CDS.1046 or ERR1022400.contigs.RAST.CDS.1096) or (ERR1022400.contigs.RAST.CDS.1047 or ERR1022400.contigs.RAST.CDS.1097)
   MetaNetX MNXR104868

7. ATPSedoheptulose 7-phosphate 1-phosphotransferase, EC 2.7.1.11
   ATP + Sedoheptulose 7-phosphate → ADP + H+ + Sedoheptulose 1,7-bisphosphate  (cytosol)
   Genes: ERR1022400.contigs.RAST.CDS.2853 or ERR1022400.contigs.RAST.CDS.447 or ERR1022400.contigs.RAST.CDS.1105
   MetaNetX MNXR4174

8. 6-Phosphogluconolactonase, EC 3.1.1.31
   6-phospho-D-glucono-1,5-lactone + H2O → 6-Phospho-D-gluconate + H+  (cytosol)
   Genes: ERR1022400.contigs.RAST.CDS.328
   Rhea 12559; KEGG R02035; MetaNetX MNXR102539

9. Phosphopentomutase, EC 5.4.2.-, 5.4.2.2, 5.4.2.7
   alpha-D-Ribose 1-phosphate ⇌ alpha-D-Ribose 5-phosphate  (cytosol)
   Genes: ERR1022400.contigs.RAST.CDS.3365
   MetaNetX MNXR103115

10. Phosphoribosylpyrophosphate Synthetase, EC 2.7.6.1
   ATP + alpha-D-Ribose 5-phosphate ⇌ AMP + H+ + 5-Phospho-alpha-D-ribose 1-diphosphate  (cytosol)
   Genes: ERR1022400.contigs.RAST.CDS.1154 or ERR1022400.contigs.RAST.CDS.2948
   MetaNetX MNXR103215

11. Ribose-5-Phosphate Isomerase, EC 5.3.1.6
   alpha-D-Ribose 5-phosphate ⇌ D-ribulose 5-phosphate(2-)  (cytosol)
   Genes: ERR1022400.contigs.RAST.CDS.3709
   MetaNetX MNXR104084

12. Ribulose 5-Phosphate 3-Epimerase, EC 5.1.3.1
   D-ribulose 5-phosphate(2-) ⇌ D-xylulose 5-phosphate(2-)  (cytosol)
   Genes: ERR1022400.contigs.RAST.CDS.3319 or ERR1022400.contigs.RAST.CDS.2168
   KEGG R01529; MetaNetX MNXR104083

13. D-Ribulokinase, EC 2.7.1.47
   ATP + D-ribulose → ADP + H+ + D-ribulose 5-phosphate(2-)  (cytosol)
   Genes: ERR1022400.contigs.RAST.CDS.2975

14. L-ribulokinase (L-ribulose), EC 2.7.1.16
   ATP + L-Ribulose → ADP + H+ + L-Ribulose 5-phosphate  (cytosol)
   Genes: ERR1022400.contigs.RAST.CDS.2975
   MetaNetX MNXR5448

15. Xylulokinase, EC 2.7.1.17
   ATP + D-xylulose → ADP + H+ + D-xylulose 5-phosphate(2-)  (cytosol)
   Genes: ERR1022400.contigs.RAST.CDS.3810
   KEGG R01639; MetaNetX MNXR105255

16. 2-Deoxy-D-Ribose 1-Phosphate 1, 5-Phosphomutase Ec:5.4.2.7
   2-Deoxy-D-ribose 1-phosphate ⇌ 2-deoxy-D-ribose 5-phosphate(2-)  (cytosol)
   Genes: ERR1022400.contigs.RAST.CDS.3365
   MetaNetX MNXR4396